A KEGG organism pathway
Organism: Macaca nemestrina (pig-tailed macaque) (Eukaryotes > Animals > Mammals > Primates)
Derived from the reference map by orthology, which does not show that the pathway is active here.

[Interactions and regulation (reference wiring, genes placed by orthology)]
  UDP-N-acetyl-alpha-D-glucosamine activates CAMK2G group (CAMK2G, CAMK2A, CAMK2D, CAMK2B), TNNI3 and PLN.
  UDP-N-acetyl-alpha-D-glucosamine inhibits SP1.
  CAMK2G group activates RYR2.
  SP1 indirectly activates ATP2A3/ATP2A1/ATP2A2.
  PRKCB indirectly activates NFKB1/RELA.
  NFKB1/RELA induces expression of MMP2/MMP9, COL1A1/COL1A2/COL3A1 and TGFB1/TGFB2/TGFB3.
  NFKB1/RELA indirectly activates AGT, REN and CMA1.
  [Protein]-N(epsilon)-(carboxymethyl)lysine/[Protein]-N(epsilon)-(carboxyethyl)lysine/[Protein]-pyrraline indirectly activates NFKB1/RELA.
  [Protein]-N(epsilon)-(carboxymethyl)lysine/[Protein]-N(epsilon)-(carboxyethyl)lysine/[Protein]-pyrraline activates AGER.
  AGER indirectly activates MAPK14 group (MAPK14, MAPK13, MAPK11, MAPK12), the complex of CYBB + CYBA + NCF1 + NCF2 + RAC1/RAC2 + NCF4, NFKB1/RELA and MAPK10/MAPK9/MAPK8.
  REN activates Angiotensin I.
  Hydrogen peroxide/Superoxide indirectly activates NFKB1/RELA.
  CMA1 activates Angiotensin II.
  AGTR1 indirectly activates the complex of CYBB + CYBA + NCF1 + NCF2 + RAC1/RAC2 + NCF4.
  Fatty acid activates PPARA.
  PPARA induces expression of CPT1B, PDK2/PDK4/PDK3 and CD36.
  INS activates INSR.
  INSR activates IRS1 by phosphorylation.
  IRS1 has lost its interaction with PIK3CB group (PIK3CB, PIK3CD, PIK3CA, PIK3R1, PIK3R2, PIK3R3).
  PIK3CB group has lost its interaction with Phosphatidylinositol-3,4,5-trisphosphate.
  Phosphatidylinositol-3,4,5-trisphosphate activates AKT3/AKT1/AKT2.
  AKT3/AKT1/AKT2 indirectly activates MTOR.
  AKT3/AKT1/AKT2 activates TBC1D4 by phosphorylation.
  AKT3/AKT1/AKT2 has lost its interaction with GSK3B.
  GSK3B inhibits GYS1/GYS2 by phosphorylation.
  GYS1/GYS2 activates Starch.
  PTEN inhibits Phosphatidylinositol-3,4,5-trisphosphate by dephosphorylation.
  N-Acylsphingosine activates PRKCA/PRKCD, PTPA, PPP1CA/PPP1CB/PPP1CC, CTSD and PRKCZ.
  PRKCA/PRKCD inhibits IRS1 by phosphorylation.
  PDK2/PDK4/PDK3 inhibits PDHA2/PDHA1/PDHB.
  Hydrogen peroxide activates VDAC1 group (VDAC1, VDAC2, VDAC3, SLC25A4, SLC25A5, SLC25A6, SLC25A31, PPIF).
  Hydrogen peroxide/Superoxide indirectly activates PRKCA/PRKCB/PRKCG.
  PRKCA/PRKCB/PRKCG indirectly inhibits NOS3.
  NOS3 activates Nitric oxide.
  UDP-N-acetyl-alpha-D-glucosamine inhibits NOS3.
  PARP1 inhibits GAPDH.
  TGFB1/TGFB2/TGFB3 activates TGFBR1/TGFBR2.
  TGFBR1/TGFBR2 activates SMAD2/SMAD3.
  SMAD2/SMAD3 induces expression of TGFB1/TGFB2/TGFB3, COL1A1/COL1A2/COL3A1 and MMP2/MMP9.
  105483045 [ACE]/105483150 [ACE] activates Angiotensin II.
  Angiotensin II activates AGTR1.
  AGTR1 indirectly activates PLCB3 group (PLCB3, PLCB4, PLCB1, PLCB2).
  D-Glucose indirectly activates PRKCB.
  PRKCB indirectly activates TGFB1/TGFB2/TGFB3, COL1A1/COL1A2/COL3A1 and MMP2/MMP9.
  Diacylglycerol activates PLCB3 group and PRKCB.
  D-Glucose indirectly inhibits G6PD.
  G6PD has lost its interaction with NADPH.
  GSR has lost its interaction with Glutathione.

[Genes]
  CYBB (105463247): NADPH oxidase 2 [K21421; EC 1.-.-.-]
  NDUFS6 (105463264): NADH dehydrogenase [ubiquinone] iron-sulfur protein 6, mitochondrial [K03939]
  105463398: F-type H+-transporting ATPase subunit b [K02127]
  NDUFB11 (105463793): NADH dehydrogenase [ubiquinone] 1 beta subcomplex subunit 11, mitochondrial [K11351]
  PTPA (105464006): serine/threonine-protein phosphatase 2A activator isoform X1 [K17605]
  PDHA2 (105464213): pyruvate dehydrogenase E1 component subunit alpha, testis-specific form, mitochondrial [K00161; EC 1.2.4.1]
  COX7B (105464285): cytochrome c oxidase subunit 7b [K02271]
  NDUFA6 (105464351): NADH dehydrogenase [ubiquinone] 1 alpha subcomplex subunit 6 [K03950]
  RAC2 (105464493): ras-related C3 botulinum toxin substrate 2 [K07860]
  NCF4 (105464509): neutrophil cytosol factor 4 isoform X1 [K08012]
  COX7A2L (105464914): cytochrome c oxidase subunit 7a [K02270]
  GFPT1 (105465201): glutamine--fructose-6-phosphate aminotransferase [isomerizing] 1 isoform X1 [K00820; EC 2.6.1.16]
  PLN (105465501): cardiac phospholamban [K05852]
  PPIF (105465954): peptidyl-prolyl cis-trans isomerase F, mitochondrial isoform X2 [K09565; EC 5.2.1.8]
  VDAC2 (105465993): voltage-dependent anion-selective channel protein 2 [K15040]
  CAMK2G (105466008): calcium/calmodulin-dependent protein kinase type II subunit gamma isoform X1 [K04515; EC 2.7.11.17]
  NCF1 (105466359): neutrophil cytosol factor 1 [K08011]
  SLC25A4 (105466570): ADP/ATP translocase 1 [K05863]
  CAMK2A (105466870): calcium/calmodulin-dependent protein kinase type II subunit alpha isoform X1 [K04515; EC 2.7.11.17]
  NDUFA2 (105467025): LOW QUALITY PROTEIN: NADH dehydrogenase [ubiquinone] 1 alpha subcomplex subunit 2 [K03946]
  VDAC1 (105467147): voltage-dependent anion-selective channel protein 1 [K05862]
  UQCRQ (105467163): ubiquinol-cytochrome c reductase subunit 8 [K00418]
  COX8C (105467520): cytochrome c oxidase subunit 8 [K02273]
  NDUFB1 (105467540): LOW QUALITY PROTEIN: NADH dehydrogenase [ubiquinone] 1 beta subcomplex subunit 1 [K03957]
  G6PD (105467964): glucose-6-phosphate 1-dehydrogenase [K00036; EC 1.1.1.49, 1.1.1.363]
  NDUFB3 (105468110): NADH dehydrogenase [ubiquinone] 1 beta subcomplex subunit 3 [K03959]
  COL3A1 (105468239): collagen alpha-1(III) chain [K19720]
  NDUFS1 (105468281): NADH-ubiquinone oxidoreductase 75 kDa subunit, mitochondrial [K03934; EC 7.1.1.2]
  NDUFA1 (105468400): NADH dehydrogenase [ubiquinone] 1 alpha subcomplex subunit 1 [K03945]
  NDUFB9 (105468474): NADH dehydrogenase [ubiquinone] 1 beta subcomplex subunit 9 [K03965]
  SLC25A5 (105468552): LOW QUALITY PROTEIN: ADP/ATP translocase 2 [K05863]
  NDUFC2 (105468808): NADH dehydrogenase [ubiquinone] 1 subunit C2 [K03968]
  SDHA (105468985): LOW QUALITY PROTEIN: succinate dehydrogenase [ubiquinone] flavoprotein subunit, mitochondrial-like [K00234; EC 1.3.5.1]
  PRKCA (105469029): protein kinase C alpha type isoform X1 [K02677; EC 2.7.11.13]
  ATP5PD (105469147): ATP synthase subunit d, mitochondrial [K02138]
  COX8A (105469497): cytochrome c oxidase subunit 8 [K02273]
  PLCB3 (105469511): 1-phosphatidylinositol 4,5-bisphosphate phosphodiesterase beta-3 [K05858; EC 3.1.4.11]
  RELA (105469585): transcription factor p65 isoform X1 [K04735]
  PPP1CA (105469672): serine/threonine-protein phosphatase PP1-alpha catalytic subunit [K06269; EC 3.1.3.16]
  NDUFV1 (105469694): NADH dehydrogenase [ubiquinone] flavoprotein 1, mitochondrial [K03942; EC 7.1.1.2]
  NDUFS8 (105469699): NADH dehydrogenase [ubiquinone] iron-sulfur protein 8, mitochondrial isoform X1 [K03941; EC 7.1.1.2]
  INS (105469786): insulin isoform X1 [K04526]
  CTSD (105469796): cathepsin D [K01379; EC 3.4.23.5]
  PIK3CB (105469947): phosphatidylinositol 4,5-bisphosphate 3-kinase catalytic subunit beta isoform isoform X1 [K00922; EC 2.7.1.153]
  AGTR1 (105470040): type-1 angiotensin II receptor [K04166]
  NDUFB4 (105470317): NADH dehydrogenase [ubiquinone] 1 beta subcomplex subunit 4 [K03960]
  GSK3B (105470323): glycogen synthase kinase-3 beta isoform X1 [K03083; EC 2.7.11.26]
  ATP5F1E (105470572): ATP synthase subunit epsilon, mitochondrial [K02135]
  TGFBR2 (105470963): TGF-beta receptor type-2 isoform X1 [K04388; EC 2.7.11.30]
  NDUFB2 (105471277): NADH dehydrogenase [ubiquinone] 1 beta subcomplex subunit 2, mitochondrial isoform X1 [K03958]
  105471304: cytochrome c oxidase subunit 7b [K02271]
  105471449: NADH dehydrogenase (ubiquinone) 1 beta subcomplex subunit 9 [K03965]
  NDUFS3 (105471693): NADH dehydrogenase [ubiquinone] iron-sulfur protein 3, mitochondrial [K03936; EC 7.1.1.2]
  ATP2A3 (105472072): sarcoplasmic/endoplasmic reticulum calcium ATPase 3 isoform X1 [K05853; EC 7.2.2.10]
  ATP5MC1 (105472333): ATP synthase F(0) complex subunit C1, mitochondrial [K02128]
  PDK2 (105472365): pyruvate dehydrogenase kinase, isozyme 2 isoform X1 [K00898; EC 2.7.11.2]
  COL1A1 (105472370): collagen alpha-1(I) chain isoform X1 [K06236]
  NDUFV3 (105472574): NADH dehydrogenase [ubiquinone] flavoprotein 3, mitochondrial isoform X1 [K03944]
  ATP5PO (105472691): ATP synthase subunit O, mitochondrial [K02137]
  ATP5PF (105472806): ATP synthase-coupling factor 6, mitochondrial isoform X1 [K02131]
  105472894: cytochrome c oxidase subunit 5b [K02265]
  MTOR (105473151): LOW QUALITY PROTEIN: serine/threonine-protein kinase mTOR [K07203; EC 2.7.11.1]
  SLC2A4 (105473329): solute carrier family 2, facilitated glucose transporter member 4 [K07191]
  105473724: cytochrome c oxidase subunit 5a [K02264]
  NDUFA10 (105473801): NADH dehydrogenase [ubiquinone] 1 alpha subcomplex subunit 10, mitochondrial isoform X1 [K03954]
  105473956: cytochrome c oxidase subunit 6b [K02267]
  IRS1 (105473988): insulin receptor substrate 1 [K16172]
  COXFA4L2 (105474110): NADH dehydrogenase [ubiquinone] 1 alpha subcomplex subunit 4-like 2 [K03948]
  ATP5MC2 (105474261): ATP synthase F(0) complex subunit C2, mitochondrial [K02128]
  SP1 (105474275): transcription factor Sp1 isoform X1 [K04684]
  ATP5F1B (105474375): ATP synthase subunit beta, mitochondrial [K02133; EC 7.1.2.2]
  MAPK14 (105474512): mitogen-activated protein kinase 14 isoform X1 [K04441; EC 2.7.11.24]
  MAPK13 (105474514): mitogen-activated protein kinase 13 isoform X1 [K04441; EC 2.7.11.24]
  RYR2 (105474624): ryanodine receptor 2 [K04962]
  AKT3 (105474669): RAC-gamma serine/threonine-protein kinase isoform X1 [K04456; EC 2.7.11.1]
  NOS3 (105474900): nitric oxide synthase, endothelial isoform X1 [K13242; EC 1.14.13.39]
  COX7C (105475022): cytochrome c oxidase subunit 7c [K02272]
  NDUFA5 (105475029): NADH dehydrogenase [ubiquinone] 1 alpha subcomplex subunit 5 [K03949]
  PIK3R1 (105475205): phosphatidylinositol 3-kinase regulatory subunit alpha isoform X1 [K02649]
  CD36 (105475387): platelet glycoprotein 4 [K06259]
  COL1A2 (105475526): collagen alpha-2(I) chain [K06236]
  PDK4 (105475540): pyruvate dehydrogenase kinase, isozyme 4 [K00898; EC 2.7.11.2]
  COXFA4 (105475593): cytochrome c oxidase subunit NDUFA4 [K03948]
  COX6C (105476076): cytochrome c oxidase subunit 6c [K02268]
  UQCRB (105476105): ubiquinol-cytochrome c reductase subunit 7 [K00417]
  105476209: cytochrome c oxidase subunit 4 [K02263]
  VDAC3 (105476522): voltage-dependent anion-selective channel protein 3 isoform X1 [K15041]
  TGFBR1 (105477209): TGF-beta receptor type-1 isoform X1 [K04674; EC 2.7.11.30]
  105477409: NADH dehydrogenase (ubiquinone) 1 alpha subcomplex subunit 5 [K03949]
  CMA1 (105477881): chymase [K01329; EC 3.4.21.39]
  SLC25A6 (105478053): ADP/ATP translocase 3 [K05863]
  105478123: cytochrome c oxidase subunit 7c [K02272]
  PDHA1 (105478195): pyruvate dehydrogenase E1 component subunit alpha, somatic form, mitochondrial [K00161; EC 1.2.4.1]
  PDK3 (105478241): pyruvate dehydrogenase kinase, isozyme 3 [K00898; EC 2.7.11.2]
  NDUFB8 (105478395): NADH dehydrogenase [ubiquinone] 1 beta subcomplex subunit 8, mitochondrial [K03964]
  PARP1 (105478612): poly [ADP-ribose] polymerase 1 [K24070; EC 2.4.2.30]
  GYS1 (105478667): glycogen [starch] synthase, muscle [K00693; EC 2.4.1.11]
  NDUFV2 (105478880): NADH dehydrogenase [ubiquinone] flavoprotein 2, mitochondrial isoform X3 [K03943; EC 7.1.1.2]
  PIK3CD (105478978): phosphatidylinositol 4,5-bisphosphate 3-kinase catalytic subunit delta isoform isoform X1 [K00922; EC 2.7.1.153]
  105478989: NADH dehydrogenase (ubiquinone) 1 alpha subcomplex subunit 11 [K03956]
  ATP5PB (105479212): ATP synthase F(0) complex subunit B1, mitochondrial [K02127]
  COX7A2 (105479441): cytochrome c oxidase subunit 7a [K02270]
  MAPK10 (105479668): mitogen-activated protein kinase 10 isoform X1 [K04440; EC 2.7.11.24]
  PPP1CB (105479729): serine/threonine-protein phosphatase PP1-beta catalytic subunit [K06269; EC 3.1.3.16]
  105480281: succinate dehydrogenase (ubiquinone) cytochrome b560 subunit [K00236]
  UQCRC1 (105480413): cytochrome b-c1 complex subunit 1, mitochondrial [K00414]
  PRKCD (105480568): protein kinase C delta type [K06068; EC 2.7.11.13]
  PTEN (105480917): phosphatidylinositol 3,4,5-trisphosphate 3-phosphatase and dual-specificity protein phosphatase PTEN isoform X1 [K01110; EC 3.1.3.16, 3.1.3.48, 3.1.3.67]
  PLCB4 (105481530): 1-phosphatidylinositol 4,5-bisphosphate phosphodiesterase beta-4 isoform X1 [K05858; EC 3.1.4.11]
  PLCB1 (105481533): 1-phosphatidylinositol 4,5-bisphosphate phosphodiesterase beta-1 isoform X1 [K05858; EC 3.1.4.11]
  TBC1D4 (105481744): TBC1 domain family member 4 isoform X1 [K17902]
  GSR (105481963): LOW QUALITY PROTEIN: glutathione reductase, mitochondrial [K00383; EC 1.8.1.7]
  ATP2A1 (105482864): LOW QUALITY PROTEIN: sarcoplasmic/endoplasmic reticulum calcium ATPase 1 [K05853; EC 7.2.2.10]
  PDHB (105482923): pyruvate dehydrogenase E1 component subunit beta, mitochondrial [K00162; EC 1.2.4.1]
  COX6A2 (105482967): cytochrome c oxidase subunit 6a [K02266]
  105483045: angiotensin-converting enzyme isoform X1 [K01283; EC 3.4.15.1]
  NDUFA7 (105483089): NADH dehydrogenase [ubiquinone] 1 alpha subcomplex subunit 7 [K03951]
  SDHB (105483145): succinate dehydrogenase [ubiquinone] iron-sulfur subunit, mitochondrial [K00235; EC 1.3.5.1]
  105483150: LOW QUALITY PROTEIN: angiotensin-converting enzyme-like protein Ace3 [K01283; EC 3.4.15.1]
  ATP5MC3 (105483201): ATP synthase F(0) complex subunit C3, mitochondrial [K02128]
  105483680: NADH dehydrogenase (ubiquinone) 1 beta subcomplex subunit 11 [K11351]
  NDUFA12 (105483684): NADH dehydrogenase [ubiquinone] 1 alpha subcomplex subunit 12 [K11352]
  GFPT2 (105483985): glutamine--fructose-6-phosphate aminotransferase [isomerizing] 2 [K00820; EC 2.6.1.16]
  MAPK9 (105484084): mitogen-activated protein kinase 9 [K04440; EC 2.7.11.24]
  NDUFA9 (105484157): NADH dehydrogenase [ubiquinone] 1 alpha subcomplex subunit 9, mitochondrial isoform X1 [K03953]
  GAPDH (105484185): glyceraldehyde-3-phosphate dehydrogenase isoform X2 [K00134; EC 1.2.1.12]
  NCF2 (105484568): neutrophil cytosol factor 2 [K08010]
  REN (105484787): renin [K01380; EC 3.4.23.15]
  NDUFA11 (105484859): NADH dehydrogenase [ubiquinone] 1 alpha subcomplex subunit 11 [K03956]
  UQCRC2 (105484999): cytochrome b-c1 complex subunit 2, mitochondrial [K00415]
  NDUFAB1 (105485022): acyl carrier protein, mitochondrial [K03955]
  PRKCB (105485029): protein kinase C beta type isoform X1 [K19662; EC 2.7.11.13]
  NDUFB6 (105485641): NADH dehydrogenase [ubiquinone] 1 beta subcomplex subunit 6 [K03962]
  NDUFB10 (105485828): NADH dehydrogenase [ubiquinone] 1 beta subcomplex subunit 10 [K03966]
  105486029: ubiquinol-cytochrome c reductase subunit 10 [K00420]
  SLC25A31 (105486103): ADP/ATP translocase 4 [K05863]
  NDUFS7 (105486180): NADH dehydrogenase [ubiquinone] iron-sulfur protein 7, mitochondrial isoform X1 [K03940; EC 7.1.1.2]
  CAMK2D (105486221): calcium/calmodulin-dependent protein kinase type II subunit delta isoform X5 [K04515; EC 2.7.11.17]
  ATP5F1D (105486269): ATP synthase subunit delta, mitochondrial [K02134]
  NFKB1 (105486337): nuclear factor NF-kappa-B p105 subunit isoform X3 [K02580]
  MAPK8 (105486663): mitogen-activated protein kinase 8 isoform X1 [K04440; EC 2.7.11.24]
  INSR (105487005): LOW QUALITY PROTEIN: insulin receptor [K04527; EC 2.7.10.1]
  105487134: ubiquinol-cytochrome c reductase subunit 6 [K00416]
  NDUFA8 (105487165): NADH dehydrogenase [ubiquinone] 1 alpha subcomplex subunit 8 [K03952]
  UQCR10 (105487255): ubiquinol-cytochrome c reductase subunit 9 [K00419]
  MPC1 (105487553): mitochondrial pyruvate carrier 1 [K22138]
  UQCRFS1 (105487652): cytochrome b-c1 complex subunit Rieske, mitochondrial isoform X1 [K00411; EC 7.1.1.8]
  COX7B2 (105487680): cytochrome c oxidase subunit 7b [K02271]
  PIK3R2 (105488082): LOW QUALITY PROTEIN: phosphatidylinositol 3-kinase regulatory subunit beta [K02649]
  SMAD3 (105488126): mothers against decapentaplegic homolog 3 isoform X1 [K23605]
  COX6B2 (105488177): cytochrome c oxidase subunit 6b [K02267]
  105488184: cytochrome c oxidase subunit 7c [K02272]
  CYC1 (105488482): ubiquinol-cytochrome c reductase cytochrome c1 subunit [K00413]
  CYBA (105488833): cytochrome b-245, alpha polypeptide [K08009]
  105489133: NADH dehydrogenase (ubiquinone) 1 alpha/beta subcomplex 1, acyl-carrier protein [K03955]
  SMAD2 (105489370): mothers against decapentaplegic homolog 2 isoform X1 [K04500]
  CPT1B (105489740): carnitine O-palmitoyltransferase 1, muscle isoform isoform X1 [K19523; EC 2.3.1.21]
  MAPK11 (105489757): mitogen-activated protein kinase 11 [K04441; EC 2.7.11.24]
  MAPK12 (105489758): mitogen-activated protein kinase 12 isoform X1 [K04441; EC 2.7.11.24]
  PPARA (105489798): peroxisome proliferator-activated receptor alpha [K07294]
  AKT1 (105489842): RAC-alpha serine/threonine-protein kinase [K04456; EC 2.7.11.1]
  NDUFB5 (105489967): NADH dehydrogenase [ubiquinone] 1 beta subcomplex subunit 5, mitochondrial isoform X1 [K03961]
  PIK3CA (105489973): phosphatidylinositol 4,5-bisphosphate 3-kinase catalytic subunit alpha isoform [K00922; EC 2.7.1.153]
  COX5B (105490054): cytochrome c oxidase subunit 5b [K02265]
  COX5A (105490971): cytochrome c oxidase subunit 5a [K02264]
  GYS2 (105492101): glycogen [starch] synthase, liver [K00693; EC 2.4.1.11]
  PLCB2 (105492354): 1-phosphatidylinositol 4,5-bisphosphate phosphodiesterase beta-2 isoform X1 [K05858; EC 3.1.4.11]
  MPC2 (105492997): mitochondrial pyruvate carrier 2 [K22139]
  105493055: succinate dehydrogenase (ubiquinone) cytochrome b560 subunit [K00236]
  NDUFC1 (105493267): NADH dehydrogenase [ubiquinone] 1 subunit C1, mitochondrial [K03967]
  ATP2A2 (105493427): sarcoplasmic/endoplasmic reticulum calcium ATPase 2 isoform X1 [K05853; EC 7.2.2.10]
  TGFB2 (105493507): transforming growth factor beta-2 isoform X1 [K13376]
  SDHD (105493610): succinate dehydrogenase [ubiquinone] cytochrome b small subunit, mitochondrial isoform X1 [K00237]
  PPP1CC (105493733): serine/threonine-protein phosphatase PP1-gamma catalytic subunit [K06269; EC 3.1.3.16]
  105493947: cytochrome b-c1 complex subunit Rieske, mitochondrial-like [K00411; EC 7.1.1.8]
  MMP2 (105494081): 72 kDa type IV collagenase isoform X1 [K01398; EC 3.4.24.24]
  CAMK2B (105494213): calcium/calmodulin-dependent protein kinase type II subunit beta isoform X1 [K04515; EC 2.7.11.17]
  ATP5F1C (105494347): ATP synthase subunit gamma, mitochondrial isoform X1 [K02136]
  COX6A1 (105494743): cytochrome c oxidase subunit 6a [K02266]
  NDUFS5 (105494775): NADH dehydrogenase [ubiquinone] iron-sulfur protein 5 [K03938]
  SLC2A1 (105494864): solute carrier family 2, facilitated glucose transporter member 1 [K07299]
  105494941: NADH dehydrogenase (ubiquinone) Fe-S protein 5 [K03938]
  PIK3R3 (105494953): LOW QUALITY PROTEIN: phosphatidylinositol 3-kinase regulatory subunit gamma [K02649]
  UQCRH (105494962): ubiquinol-cytochrome c reductase subunit 6 [K00416]
  CPT2 (105495080): carnitine O-palmitoyltransferase 2, mitochondrial [K08766; EC 2.3.1.21]
  TGFB1 (105495300): transforming growth factor beta-1 [K13375]
  AKT2 (105495343): RAC-beta serine/threonine-protein kinase isoform X1 [K04456; EC 2.7.11.1]
  COX7A1 (105495477): cytochrome c oxidase subunit 7a [K02270]
  TGFB3 (105495762): transforming growth factor beta-3 [K13377]
  COX4I2 (105496160): cytochrome c oxidase subunit 4 [K02263]
  MMP9 (105496466): LOW QUALITY PROTEIN: matrix metalloproteinase-9 [K01403; EC 3.4.24.35]
  PRKCZ (105496712): protein kinase C zeta type isoform X1 [K18952; EC 2.7.11.13]
  COX4I1 (105496797): cytochrome c oxidase subunit 4 [K02263]
  TNNI3 (105496973): troponin I, cardiac muscle [K12044]
  NDUFA3 (105497018): NADH dehydrogenase [ubiquinone] 1 alpha subcomplex subunit 3 isoform X3 [K03947]
  PRKCG (105497021): protein kinase C gamma type [K19663; EC 2.7.11.13]
  NDUFB7 (105497061): NADH dehydrogenase [ubiquinone] 1 beta subcomplex subunit 7 [K03963]
  AGER (105497586): advanced glycosylation end product-specific receptor isoform X1 [K19722]
  NDUFA13 (105497621): NADH dehydrogenase [ubiquinone] 1 alpha subcomplex subunit 13 [K11353]
  RAC1 (105497946): ras-related C3 botulinum toxin substrate 1 isoform X1 [K04392]
  NDUFS2 (105498205): NADH dehydrogenase [ubiquinone] iron-sulfur protein 2, mitochondrial [K03935; EC 7.1.1.2]
  SDHC (105498215): succinate dehydrogenase cytochrome b560 subunit, mitochondrial isoform X1 [K00236]
  AGT (105499156): angiotensinogen [K09821]
  NDUFS4 (105499367): NADH dehydrogenase [ubiquinone] iron-sulfur protein 4, mitochondrial [K03937]
  ATP5F1A (105499588): LOW QUALITY PROTEIN: ATP synthase subunit alpha, mitochondrial [K02132]
  MPC1L (105499943): LOW QUALITY PROTEIN: mitochondrial pyruvate carrier 1-like protein [K22138]
  112423181: cytochrome c oxidase subunit 7c [K02272]
  112423470: cytochrome c oxidase subunit 7c [K02272]
  112423489: cytochrome c oxidase subunit 7c [K02272]
  112426545: NADH dehydrogenase (ubiquinone) 1 alpha subcomplex subunit 4 [K03948]
  112426670: NADH dehydrogenase (ubiquinone) 1 beta subcomplex subunit 3 [K03959]
  112426783: cytochrome c oxidase subunit 7c [K02272]
  112426926: cytochrome c oxidase subunit 7c [K02272]
  112427042: cytochrome c oxidase subunit 7c [K02272]
  112427459: cytochrome c oxidase subunit 6c [K02268]
  112427778: NADH dehydrogenase (ubiquinone) 1 alpha subcomplex subunit 4 [K03948]

[Compounds on the reference map, across all species]
H2O; ATP; NADPH; NADP+; Pyruvate; Acetyl-CoA; Hydrogen peroxide; D-Glucose; UDP-N-acetyl-alpha-D-glucosamine; Glutathione; Calcium cation; D-Fructose 6-phosphate; D-Glucose 6-phosphate; D-Fructose; D-Glyceraldehyde 3-phosphate; Glutathione disulfide; Fatty acid; Diacylglycerol; N-Acylsphingosine; 3-Phospho-D-glyceroyl phosphate; L-Carnitine; D-Glucosamine 6-phosphate; Starch; Nitric oxide; Methylglyoxal; Superoxide; D-Sorbitol; Angiotensin I; Angiotensin II; Long-chain acyl-CoA; Phosphatidylinositol-3,4,5-trisphosphate; alpha-D-Glucosamine 1-phosphate; Hydroxyl radical; [Protein]-N(epsilon)-(carboxymethyl)lysine; [Protein]-N(epsilon)-(carboxyethyl)lysine; [Protein]-pyrraline; [Protein]-pentosidine; Fructose 3-phosphate; 3-Deoxyglucosone

This pathway is Diabetic cardiomyopathy - Macaca nemestrina (pig-tailed macaque).
KEGG pathway mni05415
Class: Human Diseases > Cardiovascular disease

Diabetic cardiomyopathy has been defined as left ventricular dysfunction that occurs among patients with diabetes mellitus independent of a recognized cause such as coronary artery disease or hypertension. The pathogenesis of diabetic cardiomyopathy broadly involves hyperglycemia, increased circulating fatty acids, and insulin resistance contributing to reactive oxygen species (ROS) generation, mitochondrial dysfunction, impaired calcium metabolism, Renin-Angiotensin System (RAS) activation, and altered substrate metabolism. These effects result in cardiac fibrosis, hypertrophy, cardiomyocyte death, contractile dysfunction, endothelial cell damage and eventually heart failure. In the process of cardiac fibrosis, cardiac fibroblasts are the final effector cell.

[Diseases]
  Diabetic cardiomyopathy (H02498)

[Related pathways]
  Glycolysis / Gluconeogenesis; Citrate cycle (TCA cycle); Oxidative phosphorylation; Amino sugar and nucleotide sugar metabolism; PPAR signaling pathway; Sphingolipid signaling pathway; mTOR signaling pathway; Apoptosis; Cardiac muscle contraction; TGF-beta signaling pathway; Renin-angiotensin system; Insulin signaling pathway; Type II diabetes mellitus; Insulin resistance; AGE-RAGE signaling pathway in diabetic complications; Type I diabetes mellitus
